Organism: Linum usitatissimum
Source: FlaxCyc enzyme list, placed on PMN pathways by enzyme name (computationally predicted pathway/genome database)

Reaction steps:
1. α-linolenate + NADPH + dioxygen + H+ => (9Z,12Z)-15,16-epoxyoctadeca-9,12-dienoate + NADP+ + H2O (EC 1.14.13)
   enzyme: linolenate epoxidase, encoded by LUS10034156.G, LUS10007658.G, LUS10007659.G, LUS10007660.G, LUS10018350.G, LUS10018351.G, LUS10002138.G, LUS10013067.G
2. (9Z,12Z)-15,16-epoxyoctadeca-9,12-dienoate + H2O => (9Z,12Z)-15,16-dihydroxyoctadeca-9,12-dienoate (EC 3.3.2.10)
   no enzyme is linked to this step in the database
3. α-linolenate + dioxygen + NADPH + H+ => (12Z,15Z)-9,10-epoxyoctadeca-12,15-dienoate + NADP+ + H2O (EC 1.14.13)
   enzyme: linolenate epoxidase, encoded by LUS10034156.G, LUS10007658.G, LUS10007659.G, LUS10007660.G, LUS10018350.G, LUS10018351.G, LUS10002138.G, LUS10013067.G
4. (12Z,15Z)-9,10-epoxyoctadeca-12,15-dienoate + H2O => (12Z,15Z)-9,10-dihydroxyoctadeca-12,15-dienoate (EC 3.3.2.10)
   no enzyme is linked to this step in the database
5. α-linolenate + dioxygen + NADPH + H+ => (9Z,15Z)-12,13-epoxy-octadeca-9,15-dienoate + NADP+ + H2O (EC 1.14.13)
   enzyme: linolenate epoxidase, encoded by LUS10034156.G, LUS10007658.G, LUS10007659.G, LUS10007660.G, LUS10018350.G, LUS10018351.G, LUS10002138.G, LUS10013067.G
6. (9Z,15Z)-12,13-epoxy-octadeca-9,15-dienoate + H2O => (9Z,15Z)-12,13-dihydroxyoctadeca-9,15-dienoate (EC 3.3.2.10)
   no enzyme is linked to this step in the database
7. a [glycerolipid]-linoleate + 2 ferrocytochrome b5 + dioxygen + 2 H+ => a [glycerolipid]-vernolate + 2 ferricytochrome b5 + H2O (EC 1.14.18)
   enzyme: linoleate 12-epoxygenase, encoded by LUS10034156.G, LUS10007658.G, LUS10007659.G, LUS10007660.G, LUS10018350.G, LUS10018351.G, LUS10002138.G, LUS10013067.G
8. vernolate + NADPH + dioxygen + H+ => 9,10-12,13-diepoxyoctadecanoate + NADP+ + H2O (EC 1.14.13)
   enzyme: vernolate expoxidase, encoded by LUS10034156.G, LUS10007658.G, LUS10007659.G, LUS10007660.G, LUS10018350.G, LUS10018351.G, LUS10002138.G, LUS10013067.G
9. vernolate + H2O => (9Z)-12,13-dihydroxyoctadeca-9-enoate (EC 3.3.2.10)
   no enzyme is linked to this step in the database
10. (9Z)-12,13-dihydroxyoctadeca-9-enoate + dioxygen + NADPH + H+ => (9Z)-12,13,17-trihydroxyoctadeca-9-enoate + NADP+ + H2O (EC 1.14.13)
   no enzyme is linked to this step in the database
11. oleate + NADPH + dioxygen + H+ => 9,10-epoxystearate + NADP+ + H2O (EC 1.14.13)
   enzyme: oleate epoxidase, encoded by LUS10034156.G, LUS10007658.G, LUS10007659.G, LUS10007660.G, LUS10018350.G, LUS10018351.G, LUS10002138.G, LUS10013067.G

Genes (8): LUS10034156.G, LUS10007658.G, LUS10007659.G, LUS10007660.G, LUS10018350.G, LUS10018351.G, LUS10002138.G, LUS10013067.G

Pathway name: poly-hydroxy fatty acids biosynthesis

Identifier: PWY-6710
Synonyms: free fatty acid epoxidation via a P450
Pathway class: Hydroxylated Fatty Acid Biosynthesis
Linked pathways: 9,10-epoxystearate -> cutin biosynthesis
Evidence in the reference record: experimental
References: PMID 19120447

Summary (from the reference record of this pathway):
An Arabidopsis cytochrome P450, CYP77A4, was shown to catalyze expoxidation of free fatty acids, the first one of its kind characterized in plants [PMID 19120447]. The epoxides can be further metabolized by epoxide hydrolases and fatty acid hydroxylases to diols and poly-hydroxy fatty acids. Some of the derived metabolites are cutin monomers, i.e. 18-hydroxy-9,10-epoxystearate (see cutin biosynthesis), some others have antifungal properties possibly involved in plant defense, i.e. 12,13,17-trihydroxyoctadeca-9-enoate.
